Glycolysis/gluconeogenesis in Pseudomonas stutzeri ATCC 17588 LMG 11199
Subsystem of AGORA2 Pseudomonas stutzeri ATCC 17588 LMG 11199, a genome-scale metabolic model of Pseudomonas stutzeri ATCC 17588 LMG 11199, version 2.01. It holds 27 reactions and 37 genes.
Reactions are grouped by the subsystem they have in other AGORA2 strains.

1. alcohol dehydrogenase (ethanol), EC 1.1.1.1, 1.1.1.71
   Ethanol + NAD+ <-> Acetaldehyde + H+ + NADH  (cytoplasm)
   Genes: Psudomonas_stutzeri_ATCC_17588_LMG_11199__.RAST.CDS.3209 or Psudomonas_stutzeri_ATCC_17588_LMG_11199__.RAST.CDS.497 or Psudomonas_stutzeri_ATCC_17588_LMG_11199__.RAST.CDS.1795 or Psudomonas_stutzeri_ATCC_17588_LMG_11199__.RAST.CDS.2225 or Psudomonas_stutzeri_ATCC_17588_LMG_11199__.RAST.CDS.2056 or Psudomonas_stutzeri_ATCC_17588_LMG_11199__.RAST.CDS.58

2. Aldehyde Dehydrogenase (Acetaldehyde, NAD), EC 1.2.1.3, 1.2.1.5
   Acetaldehyde + H2O + NAD+ -> Acetate + 2 H+ + NADH  (cytoplasm)
   Genes: Psudomonas_stutzeri_ATCC_17588_LMG_11199__.RAST.CDS.3202 or Psudomonas_stutzeri_ATCC_17588_LMG_11199__.RAST.CDS.619 or Psudomonas_stutzeri_ATCC_17588_LMG_11199__.RAST.CDS.279

3. Acetyl Coenzyme A Synthetase, EC 6.2.1.1
   Acetate + ATP + CoA -> Acetyl-CoA + AMP + Diphosphate  (cytoplasm)
   Genes: Psudomonas_stutzeri_ATCC_17588_LMG_11199__.RAST.CDS.2805 or Psudomonas_stutzeri_ATCC_17588_LMG_11199__.RAST.CDS.3248

4. pyruvate dehydrogenase (dihydrolipoamide) reversible, EC 2.3.1.12
   S-Acetyldihydrolipoamide + CoA <-> Acetyl-CoA + dihydrolipoamide  (cytoplasm)
   Genes: Psudomonas_stutzeri_ATCC_17588_LMG_11199__.RAST.CDS.452 or Psudomonas_stutzeri_ATCC_17588_LMG_11199__.RAST.CDS.3251 or Psudomonas_stutzeri_ATCC_17588_LMG_11199__.RAST.CDS.3252 or Psudomonas_stutzeri_ATCC_17588_LMG_11199__.RAST.CDS.2216

5. pyruvate dehydrogenase (dihydrolipoamide dehydrogenase), EC 1.8.1.4
   dihydrolipoamide + NAD+ -> H+ + lipoamide + NADH  (cytoplasm)
   Genes: Psudomonas_stutzeri_ATCC_17588_LMG_11199__.RAST.CDS.2992

6. aldehyde dehydrogenase D glyceraldehyde NAD
   D-Glyceraldehyde + H2O + NAD+ -> D-glycerate + 2 H+ + NADH  (cytoplasm)
   Genes: Psudomonas_stutzeri_ATCC_17588_LMG_11199__.RAST.CDS.3202 or Psudomonas_stutzeri_ATCC_17588_LMG_11199__.RAST.CDS.619 or Psudomonas_stutzeri_ATCC_17588_LMG_11199__.RAST.CDS.279

7. Enolase, EC 4.2.1.11
   D-Glycerate 2-phosphate <-> H2O + Phosphoenolpyruvate  (cytoplasm)
   Genes: 96563.4.1468_3.peg

8. Pyruvate Kinase, EC 2.7.1.40
   ADP + H+ + Phosphoenolpyruvate -> ATP + Pyruvate  (cytoplasm)
   Genes: 96563.4.1054_36.peg or 96563.4.3179_36.peg

9. L-Lactate Dehydrogenase, EC 1.1.1.27
   L-lactate + NAD+ <-> H+ + NADH + Pyruvate  (cytoplasm)

10. phosphoenolpyruvate synthase, EC 2.7.9.2
   ATP + H2O + Pyruvate -> AMP + 2 H+ + Phosphoenolpyruvate + phosphate  (cytoplasm)
   Genes: Psudomonas_stutzeri_ATCC_17588_LMG_11199__.RAST.CDS.3159

11. fructose-1-phosphate kinase, EC 2.7.1.56
   ATP + D-Fructose 1-phosphate -> ADP + D-Fructose 1,6-bisphosphate + H+  (cytoplasm)
   Genes: unknown gene and (Psudomonas_stutzeri_ATCC_17588_LMG_11199__.RAST.CDS.1689 or Psudomonas_stutzeri_ATCC_17588_LMG_11199__.RAST.CDS.2710)

12. Fructose-Bisphosphate Aldolase, EC 4.1.2.13
   D-Fructose 1,6-bisphosphate <-> Dihydroxyacetone phosphate + Glyceraldehyde 3-phosphate  (cytoplasm)
   Genes: 96563.4.3876_5.peg

13. Triose-Phosphate Isomerase, EC 5.3.1.1
   Dihydroxyacetone phosphate <-> Glyceraldehyde 3-phosphate  (cytoplasm)
   Genes: 96563.4.3372_45.peg

14. Glyceraldehyde-3-Phosphate Dehydrogenase, EC 1.2.1.12, 1.2.1.59
   Glyceraldehyde 3-phosphate + NAD+ + phosphate <-> 3-Phospho-D-glyceroyl phosphate + H+ + NADH  (cytoplasm)
   Genes: 96563.4.2000_11.peg or 96563.4.3462_13.peg or 96563.4.530_11.peg

15. D-Glyceraldehyde-3-phosphate:NADP+ oxidoreductase(phosphorylating), EC 1.2.1.13, 1.2.1.59
   Glyceraldehyde 3-phosphate + NADP+ + phosphate <-> 3-Phospho-D-glyceroyl phosphate + H+ + NADPH  (cytoplasm)
   Genes: 96563.4.2641_15.peg or 96563.4.3462_13.peg

16. Phosphoglycerate Kinase, EC 2.7.2.3
   3-Phospho-D-glycerate + ATP <-> 3-Phospho-D-glyceroyl phosphate + ADP  (cytoplasm)
   Genes: 96563.4.3879_30.peg

17. Fructose-Bisphosphatase, EC 3.1.3.11
   D-Fructose 1,6-bisphosphate + H2O -> D-Fructose 6-phosphate + phosphate  (cytoplasm)
   Genes: 96563.4.358_8.peg

18. beta-D-Glucose 6-phosphate ketol-isomerase, EC 5.3.1.9
   beta-D-glucose 6-phosphate <-> D-Fructose 6-phosphate  (cytoplasm)
   Genes: Psudomonas_stutzeri_ATCC_17588_LMG_11199__.RAST.CDS.859

19. Phosphofructokinase, EC 2.7.1.11
   ATP + D-Fructose 6-phosphate -> ADP + D-Fructose 1,6-bisphosphate + H+  (cytoplasm)

20. Glucose-6-Phosphate Isomerase, EC 5.3.1.9
   D-Glucose 6-phosphate <-> D-Fructose 6-phosphate  (cytoplasm)
   Genes: 96563.4.3357_27.peg

21. aldose 1-epimerase (glucose), reversible, EC 5.1.3.3
   beta D-glucose <-> D-glucose  (cytoplasm)
   Genes: Psudomonas_stutzeri_ATCC_17588_LMG_11199__.RAST.CDS.147

22. Hexokinase (D-Glucose:ATP), EC 2.7.1.1, 2.7.1.2
   ATP + D-glucose -> ADP + D-Glucose 6-phosphate + H+  (cytoplasm)
   Genes: Psudomonas_stutzeri_ATCC_17588_LMG_11199__.RAST.CDS.2671 or Psudomonas_stutzeri_ATCC_17588_LMG_11199__.RAST.CDS.782

23. alpha-D-Glucose 6-phosphate ketol-isomerase, EC 5.3.1.9
   D-Glucose 6-phosphate <-> beta-D-glucose 6-phosphate  (cytoplasm)
   Genes: Psudomonas_stutzeri_ATCC_17588_LMG_11199__.RAST.CDS.859

24. Phosphoglucomutase, EC 5.4.2.2, 5.4.2.5, 5.4.2.8
   D-Glucose 1-phosphate <-> D-Glucose 6-phosphate  (cytoplasm)
   Genes: Psudomonas_stutzeri_ATCC_17588_LMG_11199__.RAST.CDS.60

25. ATPD-glucose 6-phosphotransferase, EC 2.7.1.1
   ATP + beta D-glucose -> ADP + beta-D-glucose 6-phosphate + H+  (cytoplasm)
   Genes: Psudomonas_stutzeri_ATCC_17588_LMG_11199__.RAST.CDS.782 or Psudomonas_stutzeri_ATCC_17588_LMG_11199__.RAST.CDS.2671

26. Phosphofructokinase, EC 2.7.1.11
   ATP + D-Tagatose 6-phosphate -> ADP + H+ + D-Tagatose 1,6-biphosphate  (cytoplasm)
   Genes: (Psudomonas_stutzeri_ATCC_17588_LMG_11199__.RAST.CDS.1689 or Psudomonas_stutzeri_ATCC_17588_LMG_11199__.RAST.CDS.2710) and unknown gene

27. Phosphoglycerate Mutase, EC 5.4.2.1, 5.4.2.11, 5.4.2.12
   D-Glycerate 2-phosphate <-> 3-Phospho-D-glycerate  (cytoplasm)
   Genes: Psudomonas_stutzeri_ATCC_17588_LMG_11199__.RAST.CDS.192

Genes: Psudomonas_stutzeri_ATCC_17588_LMG_11199__.RAST.CDS.2805, Psudomonas_stutzeri_ATCC_17588_LMG_11199__.RAST.CDS.3248, Psudomonas_stutzeri_ATCC_17588_LMG_11199__.RAST.CDS.3209, Psudomonas_stutzeri_ATCC_17588_LMG_11199__.RAST.CDS.497, Psudomonas_stutzeri_ATCC_17588_LMG_11199__.RAST.CDS.1795, Psudomonas_stutzeri_ATCC_17588_LMG_11199__.RAST.CDS.2225, Psudomonas_stutzeri_ATCC_17588_LMG_11199__.RAST.CDS.2056, Psudomonas_stutzeri_ATCC_17588_LMG_11199__.RAST.CDS.58, Psudomonas_stutzeri_ATCC_17588_LMG_11199__.RAST.CDS.3202, Psudomonas_stutzeri_ATCC_17588_LMG_11199__.RAST.CDS.619, Psudomonas_stutzeri_ATCC_17588_LMG_11199__.RAST.CDS.279, 96563.4.1468_3.peg, 96563.4.3876_5.peg, 96563.4.358_8.peg, Psudomonas_stutzeri_ATCC_17588_LMG_11199__.RAST.CDS.1689, Psudomonas_stutzeri_ATCC_17588_LMG_11199__.RAST.CDS.2710, Psudomonas_stutzeri_ATCC_17588_LMG_11199__.RAST.CDS.859, Psudomonas_stutzeri_ATCC_17588_LMG_11199__.RAST.CDS.147, 96563.4.2000_11.peg, 96563.4.3462_13.peg, 96563.4.530_11.peg, 96563.4.2641_15.peg, Psudomonas_stutzeri_ATCC_17588_LMG_11199__.RAST.CDS.2671, Psudomonas_stutzeri_ATCC_17588_LMG_11199__.RAST.CDS.782, Psudomonas_stutzeri_ATCC_17588_LMG_11199__.RAST.CDS.452, Psudomonas_stutzeri_ATCC_17588_LMG_11199__.RAST.CDS.3251, Psudomonas_stutzeri_ATCC_17588_LMG_11199__.RAST.CDS.3252, Psudomonas_stutzeri_ATCC_17588_LMG_11199__.RAST.CDS.2216, Psudomonas_stutzeri_ATCC_17588_LMG_11199__.RAST.CDS.2992, 96563.4.3357_27.peg, 96563.4.3879_30.peg, Psudomonas_stutzeri_ATCC_17588_LMG_11199__.RAST.CDS.192, Psudomonas_stutzeri_ATCC_17588_LMG_11199__.RAST.CDS.60, Psudomonas_stutzeri_ATCC_17588_LMG_11199__.RAST.CDS.3159, 96563.4.1054_36.peg, 96563.4.3179_36.peg, 96563.4.3372_45.peg